Pathway: Folate biosynthesis - Evansella cellulosilytica
KEGG pathway bco00790
Organism: Evansella cellulosilytica (Prokaryotes > Bacteria > Bacilli > Evansella)
The steps and any description are KEGG's general ones. This genome's genes are matched to them by orthology.
Class: Metabolism > Metabolism of cofactors and vitamins

PreQ1 biosynthesis, GTP => 7-Aminomethyl-7-deazaguanine (module M00988, complete in this genome):
1. GTP => Formamidopyrimidine nucleoside triphosphate. GTP + H2O <=> Formamidopyrimidine nucleoside triphosphate (R00428, EC 3.5.4.16). Catalysed by GTP cyclohydrolase IA: Bcell_1863.
2. Formamidopyrimidine nucleoside triphosphate => 2,5-Diaminopyrimidine nucleoside triphosphate. Formamidopyrimidine nucleoside triphosphate + H2O <=> 2,5-Diaminopyrimidine nucleoside triphosphate + Formate (R05046, EC 3.5.4.16). Catalysed by GTP cyclohydrolase IA: Bcell_1863.
3. 2,5-Diaminopyrimidine nucleoside triphosphate <=> 2,5-Diamino-6-(5'-triphosphoryl-3',4'-trihydroxy-2'-oxopentyl)-amino-4-oxopyrimidine (R05048, EC 3.5.4.16). Catalysed by GTP cyclohydrolase IA: Bcell_1863.
4. 2,5-Diamino-6-(5'-triphosphoryl-3',4'-trihydroxy-2'-oxopentyl)-amino-4-oxopyrimidine => 7,8-Dihydroneopterin 3'-triphosphate. 7,8-Dihydroneopterin 3'-triphosphate + H2O <=> 2,5-Diamino-6-(5'-triphosphoryl-3',4'-trihydroxy-2'-oxopentyl)-amino-4-oxopyrimidine (R04639, EC 3.5.4.16). Catalysed by GTP cyclohydrolase IA: Bcell_1863.
5. 7,8-Dihydroneopterin 3'-triphosphate => 6-Carboxy-5,6,7,8-tetrahydropterin. 7,8-Dihydroneopterin 3'-triphosphate + H2O <=> 6-Carboxy-5,6,7,8-tetrahydropterin + Acetaldehyde + Triphosphate (R09959, EC 4.1.2.50). Catalysed by 6-pyruvoyltetrahydropterin/6-carboxytetrahydropterin synthase: Bcell_2373.
6. 6-Carboxy-5,6,7,8-tetrahydropterin => 7-Carboxy-7-carbaguanine. 6-Carboxy-5,6,7,8-tetrahydropterin <=> 7-Carboxy-7-carbaguanine + Ammonia (R10002, EC 4.3.99.3). Catalysed by 7-carboxy-7-deazaguanine synthase: Bcell_2374.
7. 7-Carboxy-7-carbaguanine => 7-Cyano-7-carbaguanine. 2 ATP + Ammonia + 7-Carboxy-7-carbaguanine <=> 2 AMP + 2 Diphosphate + 7-Cyano-7-carbaguanine (R09978, EC 6.3.4.20). Catalysed by 7-cyano-7-deazaguanine synthase: Bcell_2372.
8. 7-Cyano-7-carbaguanine => 7-Aminomethyl-7-carbaguanine. 7-Aminomethyl-7-carbaguanine + 2 NADP+ <=> 7-Cyano-7-carbaguanine + 2 NADPH + 2 H+ (R07605, EC 1.7.1.13). Catalysed by 7-cyano-7-deazaguanine reductase: Bcell_4179.

Molybdenum cofactor biosynthesis, GTP => molybdenum cofactor (module M00880, complete in this genome):
1. GTP => (8S)-3',8-Cyclo-7,8-dihydroguanosine 5'-triphosphate. GTP + S-Adenosyl-L-methionine + Reduced acceptor <=> (8S)-3',8-Cyclo-7,8-dihydroguanosine 5'-triphosphate + 5'-Deoxyadenosine + L-Methionine + Acceptor (R09394, EC 4.1.99.22). Catalysed by GTP 3',8-cyclase: Bcell_2211.
2. (8S)-3',8-Cyclo-7,8-dihydroguanosine 5'-triphosphate => Precursor Z. (8S)-3',8-Cyclo-7,8-dihydroguanosine 5'-triphosphate + H2O <=> Precursor Z + Diphosphate (R11372, EC 4.6.1.17). Catalysed by cyclic pyranopterin monophosphate synthase: Bcell_0363.
3. Precursor Z => Molybdopterin. Precursor Z + 2 Thiocarboxy-[sulfur-carrier protein] <=> Molybdopterin + 2 Sulfur-carrier protein (R09395, EC 2.8.1.12). Catalysed by molybdopterin synthase catalytic subunit: Bcell_2941.
4. Molybdopterin => Adenylated molybdopterin. ATP + Molybdopterin <=> Diphosphate + Adenylated molybdopterin (R09726, EC 2.7.7.75). Catalysed by molybdopterin adenylyltransferase: Bcell_1336.
5. Adenylated molybdopterin => Molybdoenzyme molybdenum cofactor. Adenylated molybdopterin + Molybdate <=> Molybdoenzyme molybdenum cofactor + AMP + H2O (R09735, EC 2.10.1.1). Catalysed by molybdopterin molybdotransferase: Bcell_2943.

Tetrahydrofolate biosynthesis, GTP => THF (module M00126, partly present):
1. GTP => Formamidopyrimidine nucleoside triphosphate. Reaction R00428 (Bcell_1863), as in step 1 of module M00988.
2. Formamidopyrimidine nucleoside triphosphate => 2,5-Diaminopyrimidine nucleoside triphosphate. Reaction R05046 (Bcell_1863), as in step 2 of module M00988.
3. 2,5-Diaminopyrimidine nucleoside triphosphate => 2,5-Diamino-6-(5'-triphosphoryl-3',4'-trihydroxy-2'-oxopentyl)-amino-4-oxopyrimidine. Reaction R05048 (Bcell_1863), as in step 3 of module M00988.
4. 2,5-Diamino-6-(5'-triphosphoryl-3',4'-trihydroxy-2'-oxopentyl)-amino-4-oxopyrimidine => 7,8-Dihydroneopterin 3'-triphosphate. Reaction R04639 (Bcell_1863), as in step 4 of module M00988.
5. 7,8-Dihydroneopterin 3'-triphosphate => Dihydroneopterin phosphate. Reaction R04638. No gene is listed for this step.
6. Dihydroneopterin phosphate => 7,8-Dihydroneopterin. Reaction R04621. No gene is listed for this step.
7. 7,8-Dihydroneopterin => 6-(Hydroxymethyl)-7,8-dihydropterin. 7,8-Dihydroneopterin <=> Glycolaldehyde + 6-(Hydroxymethyl)-7,8-dihydropterin (R03504, EC 4.1.2.25). Catalysed by 7,8-dihydroneopterin aldolase/epimerase/oxygenase: Bcell_0078.
8. 6-(Hydroxymethyl)-7,8-dihydropterin => 6-Hydroxymethyl-7,8-dihydropterin diphosphate. ATP + 6-(Hydroxymethyl)-7,8-dihydropterin <=> AMP + 6-Hydroxymethyl-7,8-dihydropterin diphosphate (R03503, EC 2.7.6.3). Catalysed by 2-amino-4-hydroxy-6-hydroxymethyldihydropteridine diphosphokinase: Bcell_0079.
9. From the product of step 7: 6-(Hydroxymethyl)-7,8-dihydropterin => Dihydropteroate. 6-(Hydroxymethyl)-7,8-dihydropterin + 4-Aminobenzoate <=> Dihydropteroate + H2O (R03066, EC 2.5.1.15). Catalysed by dihydropteroate synthase: Bcell_0077.
10. From the product of step 8: 6-Hydroxymethyl-7,8-dihydropterin diphosphate => Dihydropteroate. 6-Hydroxymethyl-7,8-dihydropterin diphosphate + 4-Aminobenzoate <=> Diphosphate + Dihydropteroate (R03067, EC 2.5.1.15). Catalysed by dihydropteroate synthase: Bcell_0077.
11. Dihydropteroate => Dihydrofolate. ATP + Dihydropteroate + L-Glutamate <=> ADP + Orthophosphate + Dihydrofolate (R02237, EC 6.3.2.12, 6.3.2.17). Catalysed by dihydrofolate synthase / folylpolyglutamate synthase: Bcell_3108.
12. Dihydrofolate <=> Tetrahydrofolate. Tetrahydrofolate + NAD+ <=> Dihydrofolate + NADH + H+ (R00936, EC 1.5.1.3). Catalysed by dihydrofolate reductase: Bcell_3425. Alternatively: Tetrahydrofolate + NADP+ <=> Dihydrofolate + NADPH + H+ (R00939, EC 1.5.1.3). Catalysed by dihydrofolate reductase: Bcell_3425.

Further reactions:
GTP => 2,5-Diamino-6-(5-phospho-D-ribosylamino)pyrimidin-4(3H)-one. GTP + 4 H2O <=> Formate + 2,5-Diamino-6-(5-phospho-D-ribosylamino)pyrimidin-4(3H)-one + 2 Orthophosphate (R00425, EC 3.5.4.25). Catalysed by 3,4-dihydroxy 2-butanone 4-phosphate synthase / GTP cyclohydrolase II: Bcell_1805.
7,8-Dihydroneopterin 3'-triphosphate => 6-Pyruvoyltetrahydropterin. 7,8-Dihydroneopterin 3'-triphosphate <=> 6-Pyruvoyltetrahydropterin + Triphosphate (R04286, EC 4.2.3.12). Catalysed by 6-pyruvoyltetrahydropterin/6-carboxytetrahydropterin synthase: Bcell_2373.
7,8-Dihydroneopterin => 7,8-Dihydroxanthopterin. 7,8-Dihydroneopterin + Oxygen <=> 7,8-Dihydroxanthopterin + Formate + Glycolaldehyde (R11037, EC 1.13.11.81). Catalysed by 7,8-dihydroneopterin aldolase/epimerase/oxygenase: Bcell_0078.
7,8-Dihydroneopterin <=> 7,8-Dihydromonapterin (R11073, EC 5.1.99.8). Catalysed by 7,8-dihydroneopterin aldolase/epimerase/oxygenase: Bcell_0078.
Dihydrofolate <=> Folate. Dihydrofolate + NAD+ <=> Folate + NADH + H+ (R02235, EC 1.5.1.3). Catalysed by dihydrofolate reductase: Bcell_3425.
Folate => Tetrahydrofolate. Tetrahydrofolate + 2 NAD+ <=> Folate + 2 NADH + 2 H+ (R00937, EC 1.5.1.3). Catalysed by dihydrofolate reductase: Bcell_3425.
Tetrahydrofolate <=> THF-L-glutamate. ATP + Tetrahydrofolate + L-Glutamate <=> ADP + Orthophosphate + THF-L-glutamate (R00942, EC 6.3.2.17). Catalysed by dihydrofolate synthase / folylpolyglutamate synthase: Bcell_3108.
Folate => Tetrahydrofolate. Tetrahydrofolate + 2 NADP+ <=> Folate + 2 NADPH + 2 H+ (R00940, EC 1.5.1.3). Catalysed by dihydrofolate reductase: Bcell_3425.
Dihydrofolate <=> Folate. Dihydrofolate + NADP+ <=> Folate + NADPH + H+ (R02236, EC 1.5.1.3). Catalysed by dihydrofolate reductase: Bcell_3425.
4a-Hydroxytetrahydrobiopterin => Dihydrobiopterin. 4a-Hydroxytetrahydrobiopterin <=> Dihydrobiopterin + H2O (R04734, EC 4.2.1.96). Catalysed by 4a-hydroxytetrahydrobiopterin dehydratase: Bcell_0694.
7,8-Dihydrobiopterin => Tetrahydrobiopterin. Tetrahydrobiopterin + NADP+ <=> 7,8-Dihydrobiopterin + NADPH + H+ (R11765, EC 1.5.1.3). Catalysed by dihydrofolate reductase: Bcell_3425.
Molybdoenzyme molybdenum cofactor => Guanylyl molybdenum cofactor. Molybdoenzyme molybdenum cofactor + GTP <=> Guanylyl molybdenum cofactor + Diphosphate (R11581, EC 2.7.7.77). Catalysed by molybdenum cofactor guanylyltransferase: Bcell_3330.
Molybdoenzyme molybdenum cofactor => Cytidylyl molybdenum cofactor. Molybdoenzyme molybdenum cofactor + CTP <=> Cytidylyl molybdenum cofactor + Diphosphate (R11582, EC 2.7.7.76). Catalysed by molybdenum cofactor cytidylyltransferase: Bcell_0885.
4-Amino-4-deoxychorismate => 4-Aminobenzoate. 4-Amino-4-deoxychorismate <=> 4-Aminobenzoate + Pyruvate (R05553, EC 4.1.3.38). Catalysed by 4-amino-4-deoxychorismate lyase: Bcell_0076.
Chorismate => 4-Amino-4-deoxychorismate. Chorismate + 2 L-Glutamine + H2O <=> 4-Amino-4-deoxychorismate + 2 L-Glutamate + Ammonia (R12939, EC 2.6.1.123). Catalysed by 4-amino-4-deoxychorismate synthase (2-amino-4-deoxychorismate-forming) component II: Bcell_0075; 4-amino-4-deoxychorismate synthase (2-amino-4-deoxychorismate-forming) component I: Bcell_0074.
THF-polyglutamate <=> THF-polyglutamate. ATP + THF-polyglutamate(n) + L-Glutamate <=> ADP + Orthophosphate + THF-polyglutamate(n+1) (R04241, EC 6.3.2.17). Catalysed by dihydrofolate synthase / folylpolyglutamate synthase: Bcell_3108.

Modules complete in this genome:
Molybdenum cofactor biosynthesis, GTP => molybdenum cofactor (M00880)
PreQ1 biosynthesis, GTP => 7-Aminomethyl-7-deazaguanine (M00988)
